Pyridoxal 5'-phosphate biosynthesis in Aureobasidium melanogenum CBS 110374

Class: Cofactor biosynthesis. Proteins placed by automatic annotation (unreviewed entries).

Member: pyridoxal 5'-phosphate synthase (glutamine hydrolyzing) (EC 4.3.3.6). Genes: M437DRAFT_39230 (A0A074W434)
  aldehydo-D-ribose 5-phosphate + D-glyceraldehyde 3-phosphate + L-glutamine = pyridoxal 5'-phosphate + L-glutamate + phosphate + 3 H2O + H(+) [RHEA:31507]
